Organism: Aerosticca soli. Proteins placed by automatic annotation (unreviewed entries).

Sub-pathway: lipid IV(A) from (3R)-3-hydroxytetradecanoyl-[acyl-carrier-protein] and UDP-N-acetyl-alpha-D-glucosamine
Step 1 of 6: acyl-[acyl-carrier-protein]--UDP-N-acetylglucosamine O-acyltransferase (EC 2.3.1.129). Genes: lpxA (ALSL_1063, A0A2Z6E3T1)
  a (3R)-hydroxyacyl-[ACP] + UDP-N-acetyl-alpha-D-glucosamine = a UDP-3-O-[(3R)-3-hydroxyacyl]-N-acetyl-alpha-D-glucosamine + holo-[ACP] [RHEA:67812]
Step 2 of 6: UDP-3-O-acyl-N-acetylglucosamine deacetylase (EC 3.5.1.108). Genes: lpxC (ALSL_2328, A0A2Z6E764)
  a UDP-3-O-[(3R)-3-hydroxyacyl]-N-acetyl-alpha-D-glucosamine + H2O = a UDP-3-O-[(3R)-3-hydroxyacyl]-alpha-D-glucosamine + acetate [RHEA:67816]
Step 4 of 6: UDP-2,3-diacylglucosamine diphosphatase (EC 3.6.1.54). Genes: lpxH (ALSL_1351, A0A2Z6E635)
  UDP-2-N,3-O-bis[(3R)-3-hydroxytetradecanoyl]-alpha-D-glucosamine + H2O = 2-N,3-O-bis[(3R)-3-hydroxytetradecanoyl]-alpha-D-glucosaminyl 1-phosphate + UMP + 2 H(+) [RHEA:25213]
Step 6 of 6: tetraacyldisaccharide 4'-kinase (EC 2.7.1.130). Genes: lpxK (ALSL_1899, A0A2Z6E5Y0)
  a lipid A disaccharide + ATP = a lipid IVA + ADP + H(+) [RHEA:67840]

Pathway: lipid IV(A) biosynthesis (glycolipid biosynthesis) in Aerosticca soli.
